Target: Vav1
Organism: Mus musculus (translated from human by orthology)
Evidence: text mining, prediction, high-throughput screens or automatic expansion of pathway diagrams; not curated as such by hand
Identifier: P27870
Protein name: Proto-oncogene vav

Text-mined or predicted regulation:
1. Klrk1 (NKG2-D type II integral membrane protein) acts on Vav1 [REACH, Sparser; PMID 22786724, 30984204]
2. Cd226 (CD226 antigen) acts on Vav1 [REACH; PMID 20189481]
3. Cd244 (Natural killer cell receptor 2B4) acts on Vav1 [REACH, Sparser; PMID 22786724]
4. Duox1 (Dual oxidase 1) acts on Vav1 [REACH; PMID 20682913]
5. Fn1 (Fibronectin) acts on Vav1 [REACH; PMID 22043008]
6. Mfsd11 (UNC93-like protein MFSD11) acts on Vav1 [REACH; PMID 19266022]
7. Klf2 (Krueppel-like factor 2) induces transcription of Vav1 [ExTRI, FANTOM4, DoRothEA confidence D; PMID 11750135]
8. Myb induces transcription of Vav1 [ExTRI, RegNetwork, TRED, DoRothEA confidence D; PMID 22253833]
9. Myc (Myc proto-oncogene protein) induces transcription of Vav1 [GEREDB; PMID 15782131]
10. Transcription factors without a cited paper, each regulates transcription of Vav1: Cebpa, Ctcf, Egr1, Ets1, Fos, Mitf, Stat1, Tal1, Vdr, Znf263 [PAZAR, DoRothEA confidence D]; Elk1, Jun [RegNetwork, TRED, DoRothEA confidence D]; Ep300 [ENCODE-distal]; Fli1 [HOCOMOCO, ReMap, DoRothEA confidence C]; Hinfp, Nr4a1 [ReMap, DoRothEA confidence D]; Lyl1 [ARACNe-GTEx, ReMap, DoRothEA confidence C]; Runx1 [ARACNe-GTEx, PAZAR, DoRothEA confidence D]; Usf1 [JASPAR, ReMap, DoRothEA confidence C]; Zeb1 [ENCODE-proximal]
11. Phosphorylation at Tyr142 by Fyn [NCI-PID, Reactome; PMID 15933714, 9438848, 9822663]; Ptpn11 [NCI-PID; PMID 15933714, 9438848, 9822663]; Egfr [Li2012]; Src [Li2012]
12. Phosphorylation at Tyr160 by Fyn [NCI-PID, Reactome; PMID 15933714, 9438848, 9822663]; Ptpn11 [NCI-PID; PMID 15933714, 9438848, 9822663]; Cd244 [REACH, Sparser; PMID 22786724]; Klrk1 [REACH, Sparser; PMID 22786724]; Fn1 [REACH; PMID 22043008]; Cd226 [REACH; PMID 20189481]; Egfr [Li2012]; Src [Li2012]
13. Phosphorylation at Tyr174 by Fyn [NCI-PID, Reactome; PMID 15933714, 9438848, 9822663]; Ptpn11 [NCI-PID; PMID 15933714, 9438848, 9822663]; Klrk1 [REACH; PMID 22786724, 30984204]; Cxcl12 [BEL-Large-Corpus; PMID 19696767]; Mfsd11 [REACH; PMID 19266022]; Cd244 [REACH; PMID 22786724]; Syk [REACH; PMID 19179667]; Duox1 [REACH; PMID 20682913]; Zap70 [REACH; PMID 23758320]; Egfr [Li2012]
14. Phosphorylation at Tyr192 by Zap70 [RLIMS-P; PMID 23758320]